Tetrahydrofolate biosynthesis in Novosphingobium resinovorum

Class: Cofactor biosynthesis. Proteins placed by automatic annotation (unreviewed entries).

Sub-pathway: 7,8-dihydrofolate from 2-amino-4-hydroxy-6-hydroxymethyl-7,8-dihydropteridine diphosphate and 4-aminobenzoate
Step 1 of 2: dihydropteroate synthase (EC 2.5.1.15). Genes: BES08_30755 (A0A1D8AGT5), BES08_30320 (A0A1D8AGW2)
  (7,8-dihydropterin-6-yl)methyl diphosphate + 4-aminobenzoate = 7,8-dihydropteroate + diphosphate [RHEA:19949]

Sub-pathway: 5,6,7,8-tetrahydrofolate from 7,8-dihydrofolate
Step 1 of 1: dihydrofolate reductase (EC 1.5.1.3). Genes: BES08_13440 (A0A1D8A6A9)
  (6S)-5,6,7,8-tetrahydrofolate + NADP(+) = 7,8-dihydrofolate + NADPH + H(+) [RHEA:15009]

Not placed at a step:
Other members. Genes: BES08_07615 (A0A1D8A3H4)
